AGORA2 Dietzia cinnamea P4: genome-scale metabolic model of Dietzia cinnamea P4 (version 2.01)
AGORA2 reconstructs the metabolism of human-associated microbes: drafts from KBase/ModelSEED refined with the DEMETER pipeline (Heinken et al. 2023, PMID 36658342).

The model has 1229 reactions, 1114 metabolites and 875 genes. Metabolites by compartment: cytosol 1007, extracellular space 107.

Subsystems (reactions, genes):
- Glycerophospholipid metabolism: 127, 16
- Fatty acid synthesis: 127, 60
- Exchange/demand reaction: 126, 100
- Transport, extracellular: 115, 60
- Nucleotide interconversion: 60, 33
- Cell wall biosynthesis: 48, 24
- Valine, leucine, and isoleucine metabolism: 38, 59
- Glycolysis/gluconeogenesis: 28, 40
- Vitamin B12 metabolism: 28, 25
- Folate metabolism: 26, 28
- Reactions with no subsystem: 23, 52
- Citric acid cycle: 21, 25
- Methionine and cysteine metabolism: 18, 20
- Peptide metabolism: 18, 6
- Arginine and proline metabolism: 16, 20
- Pentose phosphate pathway: 16, 16
- Biotin metabolism: 15, 5
- Glycine, serine, alanine, and threonine metabolism: 15, 27
- NAD metabolism: 15, 14
- Histidine metabolism: 14, 19
- Terpenoid backbone biosynthesis: 14, 8
- Purine catabolism: 13, 10
- Vitamin B2 metabolism: 13, 13
- Phenylalanine metabolism: 13, 18
- CoA synthesis: 12, 12
- Tryptophan metabolism: 12, 23
- Pyruvate metabolism: 12, 22
- Purine synthesis: 12, 15
- Lysine metabolism: 11, 12
- Propanoate metabolism: 10, 36
- Vitamin B6 metabolism: 10, 10
- Pyrimidine synthesis: 10, 15
- Fatty acid oxidation: 9, 13
- Aminosugar metabolism: 9, 8
- Alanine and aspartate metabolism: 9, 12
- Pyrimidine catabolism: 9, 5
- Thiamine metabolism: 9, 10
- Butanoate metabolism: 8, 26
- Heme synthesis: 8, 7
- Starch and sucrose metabolism: 8, 7
- Benzoate degradation: 7, 8
- Urea cycle: 7, 6
- Ubiquinone and other terpenoid-quinone biosynthesis: 7, 7
- Sulfur metabolism: 7, 12
- Nitrogen metabolism: 7, 4
- Fructose and mannose metabolism: 7, 8
- Glutamate metabolism: 7, 12
- Glyoxylate and dicarboxylate metabolism: 6, 16
- Pentose and glucuronate interconversions: 5, 6
- Tyrosine metabolism: 5, 15
- Beta-alanine metabolism: 5, 10
- Galactose metabolism: 5, 4
- Cholesterol metabolism: 5, 4
- Unassigned: 5, 7
- Nucleotide salvage pathway: 4, 3
- Inositol phosphate metabolism: 4, 2
- Ascorbate and aldarate metabolism: 3, 3
- ROS detoxification: 3, 6
- Glutathione metabolism: 2, 8
- Oxidative phosphorylation: 2, 5
- Nucleotide sugar metabolism: 2, 3
- tRNA Charging: 2, 2
- Tetrahydrobiopterin metabolism: 2, 2
- Miscellaneous: 2, 6
- Lipopolysaccharide biosynthesis: 2, 2
- Bile acid synthesis: 2, 7
- Bile acid metabolism: 1, 1
- Tropane, piperidine and pyridine alkaloid biosynthesis: 1, 1
- Drug metabolism: 1, 1
- Squalene and cholesterol synthesis: 1, 1
- Vitamin A metabolism: 1, 6
- Selenoamino acid metabolism: 1, 1
- Plant polysaccharide degradation: 1, 1
- Others: 1, 1
- CoA catabolism: 1, 1

Biomass reaction biomass511: 0.0030965 10-Formyltetrahydrofolate + 0.0030965 2-Demethylmenaquinone 8 + 0.0030965 5-Methyltetrahydrofolate + 0.0030965 acyl carrier protein + 0.025011 Peptidoglycan polymer (n subunits) + 0.0030965 Adenosylcobalamin + 0.42793 L-alanine + 0.0030965 S-Adenosyl-L-methionine + 0.2467 L-arginine + 0.20083 L-asparagine + 0.20083 L-aspartate + 40.1102 ATP + 0.0030965 calcium(2+) + 0.0030965 Chloride + 0.010648 cardiolipin (tetraoctadecanoyl, n-C18:0) + 0.010648 cardiolipin (14-methyl-hexadecanoyl, anteiso-C17) + 0.010648 cardiolipin (15-methyl-hexadecanoyl, iso-C17) + 0.0030965 Coenzyme A + 0.0030965 Co2+ + 0.084104 CTP + 0.0030965 Cu2+ + 0.076146 L-cysteine + 0.0093027 dATP + 0.022732 dCTP + 0.022732 dGTP + DNA replication + 0.0093027 dTTP + 0.0030965 Flavin adenine dinucleotide oxidized + 0.0030965 Fe2+ + 0.0030965 Fe3+ + 0.21909 L-glutamine + 0.21909 L-glutamate + 0.50987 Glycine + 0.001806 glycerol teichoic acid (n=45), linked, unsubstituted + 0.001806 glycerol teichoic acid (n=45), linked, D-ala substituted + 0.001806 glycerol teichoic acid (n=45), linked, glucose substituted + 0.0030965 Reduced glutathione + 0.13541 GTP + 35.5403 Water + 0.079264 L-histidine + 0.2418 L-isoleucine + 0.0030965 potassium + 0.37539 L-leucine + 0.28544 L-lysine + 0.1278 L-methionine + 0.0030965 magnesium + 0.0030965 Mn2+ + 0.0030965 Menaquinone 8 + 0.0030965 Nicotinamide adenine dinucleotide + 0.0030965 Nicotinamide adenine dinucleotide phosphate + 0.010648 phosphatidylethanolamine (dioctadecanoyl, n-C18:0) + 0.010648 Phosphatidylethanolamine (14-methyl-hexadecanoyl, anteiso-C17) + 0.010648 Phosphatidylethanolamine (15-methyl-hexadecanoyl, iso-C17) + 0.010648 Phosphatidylglycerol (dioctadecanoyl, n-C18:0) + 0.010648 Phosphatidylglycerol (14-methyl-hexadecanoyl, anteiso-C17) + 0.010648 Phosphatidylglycerol (15-methyl-hexadecanoyl, iso-C17) + 0.15452 L-phenylalanine + 0.0030965 Protoheme + 0.18435 L-proline + Protein biosynthesis + 0.0030965 Putrescine + 0.0030965 Pyridoxal 5-phosphate + 0.0030965 Ubiquinone-8 + 0.0030965 Riboflavin + RNA transcription + 0.17946 L-serine + 0.0030965 Siroheme + 0.0030965 sulfate + 0.0030965 Spermidine + 0.001885 minor teichoic acid (acetylgalactosamine glucose phosphate, n=30) + 0.0030965 5,6,7,8-Tetrahydrofolate + 0.0030965 Thiamine diphosphate + 0.21107 L-threonine + 0.047202 L-tryptophan + 0.12068 L-tyrosine + 0.025011 Undecaprenyl diphosphate + 0.090832 UTP + 0.35223 L-valine + 0.0030965 Zinc => 0.025011 Peptidoglycan polymer (n-1 subunits) + 40 ADP + 0.0030965 apoprotein + Produced biomass + 0.0030965 Cobinamide + 0.0030965 5,6-Dimethylbenzimidazole + 40 proton + 39.9969 hydrogenphosphate + 0.48459 Diphosphate